Secondary metabolism > phenolics > flavonoid biosynthesis > isoflavonoids > isoflavone synthase
Coffea canephora, MapMan bin assignment (PLAZA 5.0)

Identifier: 9.2.2.9.1
Parent bin: Secondary metabolism > phenolics > flavonoid biosynthesis > isoflavonoids

Genes assigned to this bin (3):
- Cc06_g16330
- Cc06_g16320
- Cc01_g12200
